Pathway: Cell cycle - Caulobacter - Sinirhodobacter sp. HNIBRBA609
KEGG pathway sinr04112
Organism: Sinirhodobacter sp. HNIBRBA609 (Prokaryotes > Bacteria > Alphaproteobacteria > Paenirhodobacter)
Genes are placed on KEGG's reference pathway by orthology. The organism may not use every step.
Class: Cellular Processes > Cell growth and death

Interactions and regulation (reference wiring, genes placed by orthology)
  Key: -> activation, -| inhibition, => induced expression, =| repressed expression, --- binding, -+- dissociation, ..> indirect effect, -/- lost interaction, ... state change.
  dnaA => O5O51_08775 [dnaB]
  O5O51_07130 [cckA] -> O5O51_10670 [chpT] (phosphorylation)
  O5O51_10670 [chpT] -> O5O51_07235 [ctrA] (phosphorylation)
  O5O51_07235 [ctrA] => O5O51_04530 [ftsQ]; ftsZ; ftsA; O5O51_04495 [ftsW]; O5O51_04500 [murG]; O5O51_15200 [ccrM]; O5O51_06500 [flp]/O5O51_12905 [flp]/O5O51_12910 [flp]; O5O51_03745 [pleD]
  lon -| O5O51_15200 [ccrM]
  the complex of O5O51_03905 [clpP] + clpX -| O5O51_07235 [ctrA]

Genes
  lon (O5O51_09820): endopeptidase La [K01338; EC 3.4.21.53]
  O5O51_03905: ATP-dependent Clp protease proteolytic subunit [K01358; EC 3.4.21.92]
  dnaA (O5O51_00870): chromosomal replication initiator protein DnaA [K02313]
  O5O51_08775: replicative DNA helicase [K02314; EC 5.6.2.3]
  O5O51_03745: diguanylate cyclase [K02488; EC 2.7.7.65]
  O5O51_04500: UDP-N-acetylglucosamine--N-acetylmuramyl-(pentapeptide) pyrophosphoryl-undecaprenol N-acetylglucosamine transferase [K02563; EC 2.4.1.227]
  O5O51_06500: hypothetical protein [K02651]
  O5O51_12905: hypothetical protein [K02651]
  O5O51_12910: hypothetical protein [K02651]
  ftsZ (O5O51_04540): cell division protein FtsZ [K03531]
  clpX (O5O51_03910): ATP-dependent Clp protease ATP-binding subunit ClpX [K03544]
  O5O51_04495: putative peptidoglycan glycosyltransferase FtsW [K03588; EC 2.4.99.28]
  O5O51_04530: cell division protein FtsQ/DivIB [K03589]
  ftsA (O5O51_04535): cell division protein FtsA [K03590]
  rseP (O5O51_08425): RIP metalloprotease RseP [K11749; EC 3.4.24.-]
  O5O51_15200: site-specific DNA-methyltransferase [K13581; EC 2.1.1.72]
  O5O51_07235: response regulator transcription factor [K13584]
  O5O51_07130: ATP-binding protein [K13587; EC 2.7.13.3]
  O5O51_10670: histidine phosphotransferase family protein [K13588]
